# Taurine and hypotaurine metabolism - Sordaria macrospora
KEGG pathway smp00430
Organism: Sordaria macrospora (Eukaryotes > Fungi > Ascomycetes > Sordariomycetes)
Derived from the reference map by orthology, which does not show that the pathway is active here.
Class: Metabolism > Metabolism of other amino acids

Reactions:
  Acetyl phosphate <=> Acetate. ATP + Acetate <=> ADP + Acetyl phosphate (R00315, EC 2.7.2.1). Catalysed by acetate kinase: SMAC_04303.
  L-Cysteine => 3-Sulfino-L-alanine. L-Cysteine + Oxygen <=> 3-Sulfino-L-alanine (R00893, EC 1.13.11.20). Catalysed by cysteine dioxygenase: SMAC_04752.
  L-Cysteate => Taurine. L-Cysteate <=> Taurine + CO2 (R01682, EC 4.1.1.15). Catalysed by glutamate decarboxylase: SMAC_06408, SMAC_01357, SMAC_12755.
  L-Glutamate => 2-Oxoglutarate. L-Glutamate + NAD+ + H2O <=> 2-Oxoglutarate + Ammonia + NADH + H+ (R00243, EC 1.4.1.2). Catalysed by glutamate dehydrogenase: SMAC_01896.
  Taurine => 5-L-Glutamyl-taurine. (5-L-Glutamyl)-peptide + Taurine <=> Peptide + 5-L-Glutamyl-taurine (R01687, EC 2.3.2.2). Catalysed by gamma-glutamyltranspeptidase / glutathione hydrolase: SMAC_04456, SMAC_02443.
  3-Sulfino-L-alanine => Hypotaurine. 3-Sulfino-L-alanine <=> Hypotaurine + CO2 (R02466, EC 4.1.1.15). Catalysed by glutamate decarboxylase: SMAC_06408, SMAC_01357, SMAC_12755.
